Exchange and demand reactions in Altererythrobacter atlanticus 26DY36
Subsystem of EMBL GEMs Altererythrobacter atlanticus 26DY36, a genome-scale metabolic model of Altererythrobacter atlanticus 26DY36. It holds 141 reactions.

Boundary reactions, extracellular space, both ways: (S)-Propane-1,2-diol; D-Glucose; H2O; H+; 2-Phosphoglycolate; 3,4-Dihydroxybenzoate; 3,4-Dihydroxy-trans-cinnamate; L-Leucine; 3-Methylbutanoic acid; 3-Oxoadipate; 4-Hydroxybenzaldehyde; 4-Hydroxybenzoate; L-Alanine; Chloride; 5-Dehydro-D-gluconate; L-Arabinose; 4-Aminobutanoate; Acetaldehyde; Acetate; Choline; Phosphate; Adenosine; Ammonium; 2-Oxoglutarate; L-Malate; L-Cysteine; D-Alanine; Glycine; L-Arginine; D Arabinose; Fe3+; Ornithine; L-Aspartate; Arsenite; Arsenate; Potassium; L-Proline; Methanol; Butanol; Butyrate (n-C4:0); Benzoate; Calcium; Choline sulfate; Citrate; Magnesium; Mn2+; Co2+; Zinc; Succinate; Formate; Oxalate; CO2; Coenzyme A; Cu2+; Cu+; O2; L-Glutamate; Cytidine; Diacetyl; Deoxyadenosine; Deoxycytidine; D-Lactate; D-Serine; DTMP; Deoxyuridine; 1-deoxy-D-xylulose; D-Galacturonate; Ethanolamine; Ethanol; H2; Fe2+; Enterochelin; Fe-enterobactin; Ferulate; Folate; D-Fructose; Fumarate; D-Glucose 1-phosphate; Sn-Glycero-3-phosphoethanolamine; D-Galactose; D-Galactarate; D-Gluconate; D-Glucuronate; Glycine betaine; Glycerol; Guanosine; Guanine; Carbonic acid; Hydrogen sulfide; 3-hydroxycinnamic acid; Hexanesulfonate; L-Histidine; 4-Hydroxyphenylacetate; 3-(3-hydroxy-phenyl)propionate; Hypoxanthine; Taurine; Isobutyrate; L-Isoleucine; Alpha L Arabinan; Lactose; L-alanine-D-glutamate; L-alanine-L-glutamate; L-Lactate; D-Mannose 1-phosphate; Molybdate; Nitrite; Nitrate; Uridine; L Ornithine; Phenylacetaldehyde; Phenylacetic acid; (R)-Pantothenate; Propionate (n-C3:0); Phosphonate; L-Prolinylglycine; Putrescine; Pyruvate; Sulfate; L-Valine; Ribitol; Spermidine; Salmochelin-S4-Fe-III; Salmochelin-S4; Shikimate; Sulfite; Sulfur; Thymidine; Toluene; Thiosulfate; Undecaprenyl phosphate; Vanillin; Vanillate; Xylan (4 backbone units, 1 glcur side chain).

Boundary reactions, cytosol, leaves the system: 2-Octaprenyl-6-hydroxyphenol; P-Cresol; 4-Hydroxy-benzyl alcohol; 5'-deoxyribose; Bis-molybdopterin guanine dinucleotide; Heme O; Lipoate (protein bound); Siroheme.